# Selenocompound metabolism - Actinomyces lilanjuaniae
KEGG pathway alil00450
Organism: Actinomyces lilanjuaniae (Prokaryotes > Bacteria > Actinomycetota > Actinomyces)
The steps and any description are KEGG's general ones. This genome's genes are matched to them by orthology.
Only part of this genome's gene assignments is listed here.
Class: Metabolism > Metabolism of other amino acids

Reactions:
- L-Selenocysteine => L-Alanine + Hydrogen selenide. L-Selenocysteine + Reduced acceptor <=> Hydrogen selenide + L-Alanine + Acceptor (R03599, EC 4.4.1.16). Catalysed by cysteine desulfurase / selenocysteine lyase: sufS (D5R93_05535).
- Selenate => Adenylyl selenate. ATP + Selenate <=> Diphosphate + Adenylyl selenate (R04929, EC 2.7.7.4). Catalysed by sulfate adenylyltransferase subunit 1: D5R93_04575; sulfate adenylyltransferase subunit 2: cysD (D5R93_04580).
- Selenohomocysteine => L-Selenomethionine. Selenohomocysteine + 5-Methyltetrahydropteroyltri-L-glutamate <=> L-Selenomethionine + Tetrahydropteroyltri-L-glutamate (R09365, EC 2.1.1.14). Catalysed by 5-methyltetrahydropteroyltriglutamate--homocysteine methyltransferase: D5R93_01440.
- Selenite => Hydrogen selenide. Hydrogen selenide + 3 NADP+ + 3 H2O <=> Selenite + 3 NADPH + 5 H+ (R03596, EC 1.8.1.9). Catalysed by thioredoxin reductase (NADPH): trxB (D5R93_12900).
- Methylselenic acid => Methaneselenol. 2 NADPH + 2 H+ + Methylselenic acid <=> 2 NADP+ + 2 H2O + Methaneselenol (R09372, EC 1.8.1.9). Catalysed by thioredoxin reductase (NADPH): trxB.
